Pyruvate metabolism in Trichococcus ilyis
Subsystem of EMBL GEMs Trichococcus ilyis, a genome-scale metabolic model of Trichococcus ilyis. It holds 11 reactions and 11 genes.
The model file names no subsystems; reactions are grouped by the subsystem or pathway that their identifiers have in BiGG, VMH, KEGG or MetaCyc, so a group may be only a fragment of its pathway.

reaction | equation | compartment | EC | gene rule | PMID
Acetate kinase | Acetate + ATP <-> Acetyl phosphate + ADP | cytosol | 2.7.2.15 | WP_068623193.1 | -
Phosphotransacetylase | Acetyl-CoA + Phosphate <-> Acetyl phosphate + CoA | cytosol | 2.3.1.8 | WP_068621363.1 | -
D-Lactaldehyde NAD+ oxidoreductase (glutathione-formylating) | Reduced glutathione + D-Lactaldehyde + NAD+ <-> H+ + (R)-S-Lactoylglutathione + NADH | cytosol | - | WP_068623607.1 | -
D-lactate dehydrogenase | D-Lactate + NAD+ <-> H+ + NADH + Pyruvate | cytosol | 1.1.1.28 | WP_068622161.1 | -
Pyruvate formate lyase | CoA + Pyruvate -> Acetyl-CoA + Formate | cytosol | 2.3.1.54 | WP_068620548.1 or WP_068621023.1 or (WP_068620546.1 and WP_068620548.1) or (WP_068620546.1 and WP_068621023.1) | -
Acetaldehyde dehydrogenase (acetylating) | Acetaldehyde + CoA + NAD+ <-> Acetyl-CoA + H+ + NADH | cytosol | 1.2.1.10 | WP_068623557.1 or WP_068623861.1 | -
Acetaldehyde dehydrogenase | Acetyl-CoA + 2 H+ + 2 NADH -> CoA + Ethanol + 2 NAD+ | cytosol | - | WP_068623557.1 | -
Alcohol dehydrogenase (ethanol) | Ethanol + NAD+ <-> Acetaldehyde + H+ + NADH | cytosol | 1.1.1.71 | WP_068622313.1 or WP_068623557.1 or WP_068623607.1 | -
Alcohol dehydrogenase  reverse rxn  acetaldehyde   ethanol | Acetaldehyde + H+ + NADH -> Ethanol + NAD+ | cytosol | 1.1.1.71 | WP_068622313.1 or WP_068623557.1 | -
Oxaloacetate decarboxylase | H+ + Oxaloacetate -> CO2 + Pyruvate | cytosol | 4.1.1.3 | WP_068624720.1 | -
Oxaloacetate decarboxylase sodium pump | H+ [cytosol] + 2 Sodium [cytosol] + Oxaloacetate [cytosol] -> CO2 [cytosol] + Pyruvate [cytosol] + 2 Sodium [periplasm] | several | - | - | -